Polyketide sugar unit biosynthesis - Paraburkholderia phenoliruptrix
KEGG pathway bpx00523
Organism: Paraburkholderia phenoliruptrix (Prokaryotes > Bacteria > Betaproteobacteria > Paraburkholderia)
Projected from a reference pathway through KEGG orthologs, so not all of it need apply to this organism.
Class: Metabolism > Metabolism of terpenoids and polyketides

dTDP-L-Rha biosynthesis, Glc-1P => dTDP-L-Rha (module M00793, complete in this genome):
(1) D-Glucose 1-phosphate => dTDP-glucose. dTTP + D-Glucose 1-phosphate <=> Diphosphate + dTDP-glucose (R02328, EC 2.7.7.24). Catalysed by glucose-1-phosphate thymidylyltransferase: BUPH_04547, BUPH_04587.
(2) dTDP-glucose => dTDP-4-oxo-6-deoxy-D-glucose. dTDP-glucose <=> dTDP-4-oxo-6-deoxy-D-glucose + H2O (R06513, EC 4.2.1.46). Catalysed by dTDP-glucose 4,6-dehydratase: BUPH_04546, BUPH_08185.
(3) dTDP-4-oxo-6-deoxy-D-glucose <=> dTDP-4-dehydro-beta-L-rhamnose (R06514, EC 5.1.3.13). Catalysed by dTDP-4-dehydrorhamnose 3,5-epimerase: BUPH_04548, BUPH_04588, BUPH_01776.
(4) dTDP-4-dehydro-beta-L-rhamnose => dTDP-L-rhamnose. dTDP-L-rhamnose + NADP+ <=> dTDP-4-dehydro-beta-L-rhamnose + NADPH + H+ (R02777, EC 1.1.1.133). Catalysed by dTDP-4-dehydrorhamnose reductase: BUPH_04549, rfbD (BUPH_08350), BUPH_01656.

Further reactions:
  dTDP-6-deoxy-beta-L-talose <=> dTDP-L-rhamnose (R10279, EC 5.1.3.25). Catalysed by dTDP-L-rhamnose 4-epimerase: BUPH_04591.

Compounds on the reference map, across all species:
D-Glucose 1-phosphate; dTDP-4-dehydro-beta-L-rhamnose; dTDP-glucose; dTDP-6-deoxy-beta-L-talose; dTDP-L-rhamnose; dTDP-4-amino-4,6-dideoxy-D-glucose; dTDP-D-glucuronate; dTDP-3,4-dioxo-2,6-dideoxy-D-glucose; dTDP-D-fucose; dTDP-4-dimethylamino-4,6-dideoxy-5-C-methyl-D-allose; dTDP-4-oxo-5-C-methyl-L-rhamnose; dTDP-4-amino-4,6-dideoxy-5-C-methyl-D-allose; dTDP-4-oxo-6-deoxy-D-glucose; dTDP-3-oxo-6-deoxy-D-glucose; dTDP-3-oxo-4,6-dideoxy-D-glucose; dTDP-3-amino-3,4,6-trideoxy-D-glucose; dTDP-D-desosamine; dTDP-6-deoxy-D-allose; dTDP-3-methyl-4-oxo-2,6-dideoxy-L-allose; dTDP-L-mycarose; Maltol; dTDP-L-megosamine; dTDP-L-olivose; dTDP-L-oleandrose; dTDP-4-oxo-2,6-dideoxy-D-glucose; dTDP-3-amino-3,6-dideoxy-D-glucose; dTDP-4-oxo-6-deoxy-D-allose; dTDP-4-oxo-2,6-dideoxy-L-mannose; dTDP-4-oxo-2,6-dideoxy-D-allose; dTDP-D-mycaminose; dTDP-3-amino-2,3,6-trideoxy-4-keto-D-glucose; dTDP-5-dimethyl-L-lyxose; dTDP-3-oxo-2,6-dideoxy-D-glucose; dTDP-2,6-dideoxy-D-kanosamine; dTDP-D-angolosamine; dTDP-4-oxo-2,3,6-trideoxy-D-glucose; dTDP-4-amino-2,3,4,6-tetradeoxy-D-glucose; dTDP-D-forosamine; dTDP-3-methyl-4-oxo-2,6-dideoxy-D-glucose; dTDP-3-amino-3,6-dideoxy-alpha-D-galactopyranose; dTDP-3-dimethylamino-3,6-dideoxy-alpha-D-galactopyranose; dTDP-3-dehydro-6-deoxy-alpha-D-galactopyranose; dTDP-3-acetamido-3,6-dideoxy-alpha-D-galactopyranose; dTDP-alpha-D-fucofuranose; dTDP-3-O-methyl-4-oxo-2,6-dideoxy-L-mannose; dTDP-3-N,N-dimethylamino-2,3,6-trideoxy-4-keto-D-glucose; dTDP-3-N,N-dimethylamino-4-oxo-2,3,6-trideoxy-L-allose; dTDP-4-hydroxyamino-4,6-dideoxy-alpha-D-glucose; dTDP-4-deoxy-4-thio-alpha-D-digitoxose; dTDP-3-O-methyl-beta-L-rhamnose; dTDP-4-oxo-alpha-D-xylose; dTDP-4-oxo-2-deoxy-alpha-D-pentos-2-ene; dTDP-4-oxo-2-deoxy-beta-L-xylose; dTDP-4-amino-2,4-dideoxy-beta-L-xylose; dTDP-4-methylamino-2,4-dideoxy-beta-L-xylose; dTDP-4-ethylamino-3-O-methyl-2,4-dideoxy-L-threo-pentopyranose; dTDP-3-methyl-4-oxo-alpha-D-ribopyranose; dTDP-madurosamine

Modules complete in this genome:
  dTDP-L-Rha biosynthesis, Glc-1P => dTDP-L-Rha (M00793)

Related pathways:
  Novobiocin biosynthesis; Amino sugar and nucleotide sugar metabolism; Streptomycin biosynthesis
